# Secondary metabolism > phenolics > p-coumaroyl-CoA biosynthesis > phenylalanine ammonia lyase activity > substrate adaptor of regulatory SCF ubiquitin ligase (SAGL1)

Organism: Solanum lycopersicum
Source: MapMan bin assignment (PLAZA 5.0)

Genes assigned to this bin (2):
- LOC101251313 (F-box/kelch-repeat protein At1g55270)
- LOC101255619 (F-box/kelch-repeat protein At1g55270)

Identifier: 9.2.1.1.3
Parent bin: Secondary metabolism > phenolics > p-coumaroyl-CoA biosynthesis > phenylalanine ammonia lyase activity
